DTTP biosynthesis in Gimesia fumaroli

Class: Pyrimidine metabolism. Proteins placed by automatic annotation (unreviewed entries).

Member: thymidylate synthase (FAD) (EC 2.1.1.148). Genes: thyX (Enr17x_55770, A0A518IK82)
  dUMP + (6R)-5,10-methylene-5,6,7,8-tetrahydrofolate + NADPH + H(+) = dTMP + (6S)-5,6,7,8-tetrahydrofolate + NADP(+) [RHEA:29043]
